Nucleotide-sugar metabolism in Carnobacterium alterfunditum

Class: Carbohydrate metabolism. Proteins placed by automatic annotation (unreviewed entries).

Member: UTP--glucose-1-phosphate uridylyltransferase (EC 2.7.7.9). Genes: SAMN05878443_0754 (A0A1N6FQ34), SAMN05878443_1877 (A0A1N6HIS7)
  alpha-D-glucose 1-phosphate + UTP + H(+) = UDP-alpha-D-glucose + diphosphate [RHEA:19889]
